CMP-3-deoxy-D-manno-octulosonate biosynthesis in Mucilaginibacter pallidiroseus

Class: Nucleotide-sugar biosynthesis. Proteins placed by automatic annotation (unreviewed entries).

Sub-pathway: CMP-3-deoxy-D-manno-octulosonate from 3-deoxy-D-manno-octulosonate and CTP
Step 1 of 1: 3-deoxy-manno-octulosonate cytidylyltransferase (EC 2.7.7.38). Genes: kdsB (FPZ43_09790, A0A563UD98)
  3-deoxy-alpha-D-manno-oct-2-ulosonate + CTP = CMP-3-deoxy-beta-D-manno-octulosonate + diphosphate [RHEA:23448]
